Organism: Arabidopsis thaliana
Source: MapMan bin assignment (MapMan store resource 532)

Genes assigned to this bin (2):
- AT4G02400 (U3 ribonucleoprotein (Utp) family protein)
- AT5G08600 (U3 ribonucleoprotein (Utp) family protein)

MapMan bin: Protein biosynthesis > ribosome biogenesis > small ribosomal subunit (SSU) > SSU processome > pre-40S ribosomal subunit nuclear assembly > assembly factor (UTP14)
Identifier: 17.1.3.2.1.11
Parent bin: Protein biosynthesis > ribosome biogenesis > small ribosomal subunit (SSU) > SSU processome > pre-40S ribosomal subunit nuclear assembly
